MapMan bin: Chromatin organisation > post-translational histone modification > histone methylation > lysine methylation > class-I histone methyltransferase activities
Species: Beta vulgaris subsp. vulgaris
Database: MapMan bin assignment (MapMan store resource 534)
Identifier: 12.3.1.1.2
Parent bin: Chromatin organisation > post-translational histone modification > histone methylation > lysine methylation
Child terms with annotated genes: Chromatin organisation > post-translational histone modification > histone methylation > lysine methylation > class-I histone methyltransferase activities > PRC2 histone methylation complex (17)

Chromatin organisation > post-translational histone modification > histone methylation > lysine methylation > class-I histone methyltransferase activities > PRC2 histone methylation complex (17):
bv5_106820_tofq, bv5_119820_ccso, bv5_124300_wtsz, bv9_211480_fzxu, bv3_050070_qrzy, bv_000090_zxxr, bv3_060630_hyww, bv1_005630_rhpo, bv8_198500_ucha, bv3_067780_ufkr, bv8_195960_gjkj, bv7_163140_mwrf, bv2_034770_fpfd, bv3_068110_moeg, bv4_092100_frfe, bv5_121850_runy, bv4_079480_giui
